Pathway: RNA degradation - Hylobates moloch (silvery gibbon)
KEGG pathway hmh03018
Organism: Hylobates moloch (silvery gibbon) (Eukaryotes > Animals > Mammals > Primates)
The steps and any description are KEGG's general ones. This genome's genes are matched to them by orthology.
Class: Genetic Information Processing > Folding, sorting and degradation

[Interactions and regulation (reference wiring, genes placed by orthology)]
PAN2 binds PAN3.
PABPC1L group (PABPC1L, PABPC3, PABPC4, PABPC4L, PABPC1L2B, PABPC5, PABPC1) binds BTG2 group (BTG2, TOB2, BTG4, BTG1, BTG3, 116463554 [TOB], 116463563 [TOB]).
PABPC1L group activates PAN3 by binding.
PABPC1L group activates CNOT8/CNOT7.

[Genes]
PFKM (116461895): ATP-dependent 6-phosphofructokinase, muscle type isoform X3 [K00850; EC 2.7.1.11]
PFKP (116474475): ATP-dependent 6-phosphofructokinase, platelet type [K00850; EC 2.7.1.11]
PFKL (116482273): ATP-dependent 6-phosphofructokinase, liver type [K00850; EC 2.7.1.11]
PNPT1 (116484261): polyribonucleotide nucleotidyltransferase 1, mitochondrial [K00962; EC 2.7.7.8]
PARN (116462261): poly(A)-specific ribonuclease PARN isoform X1 [K01148; EC 3.1.13.4]
PNLDC1 (116473573): poly(A)-specific ribonuclease PNLDC1 isoform X1 [K01148; EC 3.1.13.4]
ENO3 (116458295): beta-enolase isoform X1 [K01689; EC 4.2.1.11]
ENO2 (116472606): gamma-enolase isoform X1 [K01689; EC 4.2.1.11]
ENO1 (116812876): alpha-enolase [K01689; EC 4.2.1.11]
TENT4A (116456654): terminal nucleotidyltransferase 4A isoform X2 [K03514; EC 2.7.7.19]
TENT4B (116471245): terminal nucleotidyltransferase 4B isoform X1 [K03514; EC 2.7.7.19]
EXOSC9 (116463529): exosome complex component RRP45 [K03678]
EXOSC2 (116475771): exosome complex component RRP4 [K03679]
HSPA9 (116471559): stress-70 protein, mitochondrial [K04043]
116456703: LOW QUALITY PROTEIN: 60 kDa heat shock protein, mitochondrial-like [K04077; EC 5.6.1.7]
116480903: LOW QUALITY PROTEIN: 60 kDa heat shock protein, mitochondrial-like [K04077; EC 5.6.1.7]
HSPD1 (116810498): 60 kDa heat shock protein, mitochondrial [K04077; EC 5.6.1.7]
EXOSC1 (116456587): exosome complex component CSL4 [K07573]
CNOT4 (116814389): CCR4-NOT transcription complex subunit 4 isoform X1 [K10643; EC 2.3.2.27]
EXOSC4 (116813686): exosome complex component RRP41 [K11600]
PAN2 (116480911): PAN2-PAN3 deadenylation complex catalytic subunit PAN2 isoform X6 [K12571; EC 3.1.13.4]
PAN3 (116467121): PAB-dependent poly(A)-specific ribonuclease subunit 3 [K12572]
CNOT3 (116479168): CCR4-NOT transcription complex subunit 3 [K12580]
CNOT8 (116471755): CCR4-NOT transcription complex subunit 7/8 [K12581]
CNOT7 (116473780): CCR4-NOT transcription complex subunit 7/8 [K12581]
DCPS (116477152): m7GpppX diphosphatase [K12584; EC 3.6.1.59]
DIS3 (116467342): exosome complex exonuclease DIS3/RRP44 [K12585; EC 3.1.13.-]
EXOSC8 (116467076): exosome complex component RRP43 [K12586]
EXOSC6 (116471491): exosome complex component MTR3 [K12587]
EXOSC7 (116473568): exosome complex component RRP42 [K12589]
EXOSC5 (116480649): exosome complex component RRP46 [K12590]
EXOSC10 (116812915): exosome complex exonuclease RRP6 [K12591; EC 3.1.13.-]
116463992: exosome complex protein LRP1 [K12592]
116463996: exosome complex protein LRP1 [K12592]
116465194: exosome complex protein LRP1 [K12592]
116465195: exosome complex protein LRP1 [K12592]
C1D (116483360): exosome complex protein LRP1 [K12592]
MPHOSPH6 (116470772): M-phase phosphoprotein 6, animal type [K12593]
ZCCHC7 (116475093): protein AIR1/2 [K12597]
116484675: protein AIR1/2 [K12597]
MTREX (116462557): exosome RNA helicase MTR4 [K12598; EC 5.6.2.6]
SKIC2 (116460292): superkiller complex protein 2 isoform X1 [K12599; EC 5.6.2.6]
SKIC3 (116470995): superkiller protein 3 [K12600]
SKIC8 (116481445): WD repeat-containing protein 61 [K12602]
CNOT6L (116466604): CCR4-NOT transcription complex subunit 6-like isoform X1 [K12603; EC 3.1.13.4]
CNOT6 (116471964): CCR4-NOT transcription complex subunit 6 isoform X2 [K12603; EC 3.1.13.4]
CNOT1 (116471329): CCR4-NOT transcription complex subunit 1 [K12604]
CNOT2 (116479006): CCR4-NOT transcription complex subunit 2 [K12605]
CNOT9 (116810295): CCR4-NOT transcription complex subunit 9 [K12606]
CNOT10 (116473698): CCR4-NOT transcription complex subunit 10 [K12607]
DCP1A (116473374): mRNA-decapping enzyme 1A [K12610; EC 3.-.-.-]
DCP1B (116472524): mRNA-decapping enzyme 1B [K12611; EC 3.-.-.-]
DCP2 (116470932): m7GpppN-mRNA hydrolase isoform X2 [K12613; EC 3.6.1.62]
DDX6 (116477026): probable ATP-dependent RNA helicase DDX6 [K12614; EC 5.6.2.7]
EDC3 (116481902): enhancer of mRNA-decapping protein 3 [K12615]
116464045: enhancer of mRNA-decapping protein 4 [K12616]
116464051: enhancer of mRNA-decapping protein 4 [K12616]
PATL1 (116468824): DNA topoisomerase 2-associated protein PAT1 [K12617]
XRN1 (116462003): 5'-3' exoribonuclease 1 [K12618; EC 3.1.13.-]
XRN2 (116460866): 5'-3' exoribonuclease 2 [K12619; EC 3.1.13.-]
116468696: 5'-3' exoribonuclease 2 [K12619; EC 3.1.13.-]
LSM1 (116462021): U6 snRNA-associated Sm-like protein LSm1 [K12620]
LSM2 (116460284): U6 snRNA-associated Sm-like protein LSm2 [K12621]
116470956: U6 snRNA-associated Sm-like protein LSm2 [K12621]
116458699: U6 snRNA-associated Sm-like protein LSm3 [K12622]
LSM3 (116466768): U6 snRNA-associated Sm-like protein LSm3 [K12622]
116809667: U6 snRNA-associated Sm-like protein LSm3 [K12622]
LSM4 (116478699): U6 snRNA-associated Sm-like protein LSm4 [K12623]
LSM5 (116812581): U6 snRNA-associated Sm-like protein LSm5 [K12624]
LSM6 (116464683): U6 snRNA-associated Sm-like protein LSm6 [K12625]
LSM7 (116484121): U6 snRNA-associated Sm-like protein LSm7 [K12626]
LSM8 (116814282): U6 snRNA-associated Sm-like protein LSm8 [K12627]
PABPC1L (116461240): polyadenylate-binding protein [K13126]
PABPC3 (116467144): polyadenylate-binding protein [K13126]
PABPC4 (116472991): polyadenylate-binding protein [K13126]
PABPC4L (116480010): polyadenylate-binding protein [K13126]
PABPC1L2B (116811797): polyadenylate-binding protein [K13126]
PABPC5 (116811853): polyadenylate-binding protein [K13126]
PABPC1 (116813476): polyadenylate-binding protein [K13126]
DHX36 (116481178): ATP-dependent DNA/RNA helicase DHX36 [K14442; EC 5.6.2.6]
BTG2 (116457525): protein Tob/BTG [K14443]
TOB2 (116458534): protein Tob/BTG [K14443]
116463554: protein Tob/BTG [K14443]
116463563: protein Tob/BTG [K14443]
BTG4 (116476919): protein Tob/BTG [K14443]
BTG1 (116479083): protein Tob/BTG [K14443]
BTG3 (116481765): protein Tob/BTG [K14443]
NUDT16 (116461826): U8 snoRNA-decapping enzyme isoform X1 [K16855; EC 3.6.1.62, 3.6.1.64]
DIS3L (116481692): DIS3-like exonuclease 1 [K18681; EC 3.1.13.-]
